Glycerolipid metabolism in Rousettus aegyptiacus (part 1 of 2)

Class: Lipid metabolism. Proteins placed by automatic annotation (unreviewed entries).

Member: diacylglycerol kinase (ATP) (EC 2.7.1.107). Genes: HJG63_003835 (A0A7J8D4X5), HJG63_003839 (A0A7J8DVX6), HJG63_003841 (A0A7J8EJL4), HJG63_003837 (A0A7J8G6S7), HJG63_003838 (A0A7J8HPE2), HJG63_003836 (A0A7J8JC96)
  a 1,2-diacyl-sn-glycerol + ATP = a 1,2-diacyl-sn-glycero-3-phosphate + ADP + H(+) [RHEA:10272]
  1,2-di-(9Z-octadecenoyl)-sn-glycerol + ATP = 1,2-di-(9Z-octadecenoyl)-sn-glycero-3-phosphate + ADP + H(+) [RHEA:40327]
Member: diacylglycerol kinase (ATP) (EC 2.7.1.107); acylglycerol kinase (EC 2.7.1.94); ceramide kinase (EC 2.7.1.138). Genes: HJG63_000439 (A0A7J8D3N1)
  a 1,2-diacyl-sn-glycerol + ATP = a 1,2-diacyl-sn-glycero-3-phosphate + ADP + H(+) [RHEA:10272]
  1,2-di-(9Z-octadecenoyl)-sn-glycerol + ATP = 1,2-di-(9Z-octadecenoyl)-sn-glycero-3-phosphate + ADP + H(+) [RHEA:40327]
  a monoacylglycerol + ATP = a monoacyl-sn-glycero-3-phosphate + ADP + H(+) [RHEA:19293]
  a 1-acyl-sn-glycerol + ATP = a 1-acyl-sn-glycero-3-phosphate + ADP + H(+) [RHEA:33747]
  1-(5Z,8Z,11Z,14Z-eicosatetraenoyl)-sn-glycerol + ATP = 1-(5Z,8Z,11Z,14Z-eicosatetraenoyl)-sn-glycero-3-phosphate + ADP + H(+) [RHEA:43328]
  1-hexadecanoyl-sn-glycerol + ATP = 1-hexadecanoyl-sn-glycero-3-phosphate + ADP + H(+) [RHEA:43308]
  N-(hexanoyl)sphing-4-enine + ATP = N-hexanoylsphing-4-enine 1-phosphate + ADP + H(+) [RHEA:43312]
  2-(5Z,8Z,11Z,14Z-eicosatetraenoyl)-glycerol + ATP = 2-(5Z,8Z,11Z,14Z-eicosatetraenoyl)-sn-glycero-3-phosphate + ADP + H(+) [RHEA:43316]
  1-(9Z-octadecenoyl)-sn-glycerol + ATP = 1-(9Z-octadecenoyl)-sn-glycero-3-phosphate + ADP + H(+) [RHEA:41079]
  a 2-acylglycerol + ATP = a 2-acyl-sn-glycerol 3-phosphate + ADP + H(+) [RHEA:39847]
  an N-acylsphing-4-enine + ATP = an N-acylsphing-4-enine 1-phosphate + ADP + H(+) [RHEA:17929]
Member: diacylglycerol kinase (ATP) (EC 2.7.1.107). Genes: HJG63_003840 (A0A7J8D4W9)
  a 1,2-diacyl-sn-glycerol + ATP = a 1,2-diacyl-sn-glycero-3-phosphate + ADP + H(+) [RHEA:10272]
  1,2-di-(9Z-octadecenoyl)-sn-glycerol + ATP = 1,2-di-(9Z-octadecenoyl)-sn-glycero-3-phosphate + ADP + H(+) [RHEA:40327]
  1-octadecanoyl-2-(5Z,8Z,11Z,14Z-eicosatetraenoyl)-sn-glycerol + ATP = 1-octadecanoyl-2-(5Z,8Z,11Z,14Z-eicosatetraenoyl)-sn-glycero-3-phosphate + ADP + H(+) [RHEA:40323]
Member: diacylglycerol kinase (ATP) (EC 2.7.1.107). Genes: HJG63_003838 (A0A7J8HNE3)
  a 1,2-diacyl-sn-glycerol + ATP = a 1,2-diacyl-sn-glycero-3-phosphate + ADP + H(+) [RHEA:10272]
  1,2-di-(9Z-octadecenoyl)-sn-glycerol + ATP = 1,2-di-(9Z-octadecenoyl)-sn-glycero-3-phosphate + ADP + H(+) [RHEA:40327]
  1-octadecanoyl-2-(5Z,8Z,11Z,14Z-eicosatetraenoyl)-sn-glycerol + ATP = 1-octadecanoyl-2-(5Z,8Z,11Z,14Z-eicosatetraenoyl)-sn-glycero-3-phosphate + ADP + H(+) [RHEA:40323]
  1,2-didecanoyl-sn-glycerol + ATP = 1,2-didecanoyl-sn-glycero-3-phosphate + ADP + H(+) [RHEA:43428]
Member: diacylglycerol kinase (ATP) (EC 2.7.1.107); alkylglycerol kinase (EC 2.7.1.93). Genes: HJG63_003843 (A0A7J8GYR5)
  a 1,2-diacyl-sn-glycerol + ATP = a 1,2-diacyl-sn-glycero-3-phosphate + ADP + H(+) [RHEA:10272]
  1,2-di-(9Z-octadecenoyl)-sn-glycerol + ATP = 1,2-di-(9Z-octadecenoyl)-sn-glycero-3-phosphate + ADP + H(+) [RHEA:40327]
  1-octadecanoyl-2-(5Z,8Z,11Z,14Z-eicosatetraenoyl)-sn-glycerol + ATP = 1-octadecanoyl-2-(5Z,8Z,11Z,14Z-eicosatetraenoyl)-sn-glycero-3-phosphate + ADP + H(+) [RHEA:40323]
  1,2-didecanoyl-sn-glycerol + ATP = 1,2-didecanoyl-sn-glycero-3-phosphate + ADP + H(+) [RHEA:43428]
  a 1-O-alkyl-sn-glycerol + ATP = a 1-O-alkyl-sn-glycero-3-phosphate + ADP + H(+) [RHEA:16937]
  1-O-hexadecyl-2-acetyl-sn-glycerol + ATP = 1-O-hexadecyl-2-acetyl-sn-glycero-3-phosphate + ADP + H(+) [RHEA:41676]
  1-O-alkyl-2-acyl-sn-glycerol + ATP = 1-O-alkyl-2-acyl-sn-glycero-3-phosphate + ADP + H(+) [RHEA:44072]
  1-O-hexadecyl-sn-glycerol + ATP = 1-O-hexadecyl-sn-glycero-3-phosphate + ADP + H(+) [RHEA:41672]
  1-O-hexadecyl-2-(5Z,8Z,11Z,14Z-eicosatetraenoyl)-sn-glycerol + ATP = 1-O-hexadecyl-2-(5Z,8Z,11Z,14Z-eicosatetraenoyl)-sn-glycero-3-phosphate + ADP + H(+) [RHEA:40403]
  1-hexadecanoyl-2-(9Z-octadecenoyl)-sn-glycerol + ATP = 1-hexadecanoyl-2-(9Z-octadecenoyl)-sn-glycero-3-phosphate + ADP + H(+) [RHEA:43416]
  1-O-hexadecyl-2-(9Z-octadecenoyl)-sn-glycerol + ATP = 1-O-hexadecyl-2-(9Z-octadecenoyl)-sn-glycero-3-phosphate + ADP + H(+) [RHEA:40407]
  1-hexadecanoyl-2-(5Z,8Z,11Z,14Z-eicosatetraenoyl)-sn-glycerol + ATP = 1-hexadecanoyl-2-(5Z,8Z,11Z,14Z-eicosatetraenoyl)-sn-glycero-3-phosphate + ADP + H(+) [RHEA:40335]
  1-eicosanoyl-2-(5Z,8Z,11Z,14Z)-eicosatetraenoyl-sn-glycerol + ATP = 1-eicosanoyl-2-(5Z,8Z,11Z,14Z)-eicosatetraenoyl-sn-glycero-3-phosphate + ADP + H(+) [RHEA:40331]
  1,2-di-(5Z,8Z,11Z,14Z)-eicosatetraenoyl-sn-glycerol + ATP = 1,2-di-(5Z,8Z,11Z,14Z)-eicosatetraenoyl-sn-glycero-3-phosphate + ADP + H(+) [RHEA:40351]
  1-(9Z-octadecenoyl)-2-hexadecanoyl-sn-glycerol + ATP = 1-(9Z)-octadecenoyl-2-hexadecanoyl-sn-glycero-3-phosphate + ADP + H(+) [RHEA:43420]
  1-octadecanoyl-2-(9Z-octadecenoyl)-sn-glycerol + ATP = 1-octadecanoyl-2-(9Z-octadecenoyl)-sn-glycero-3-phosphate + ADP + H(+) [RHEA:43424]
  1-octadecanoyl-2-(4Z,7Z,10Z,13Z,16Z,19Z-docosahexaenoyl)-sn-glycerol + ATP = 1-octadecanoyl-2-(4Z,7Z,10Z,13Z,16Z,19Z-docosahexaenoyl)-sn-glycero-3-phosphate + ADP + H(+) [RHEA:40359]
  1,2-ditetradecanoyl-sn-glycerol + ATP = 1,2-ditetradecanoyl-sn-glycero-3-phosphate + ADP + H(+) [RHEA:43444]
Member: diacylglycerol kinase (ATP) (EC 2.7.1.107). Genes: HJG63_003835 (A0A7J8D4V1), HJG63_003838 (A0A7J8HNF5)
  a 1,2-diacyl-sn-glycerol + ATP = a 1,2-diacyl-sn-glycero-3-phosphate + ADP + H(+) [RHEA:10272]
  1,2-di-(9Z-octadecenoyl)-sn-glycerol + ATP = 1,2-di-(9Z-octadecenoyl)-sn-glycero-3-phosphate + ADP + H(+) [RHEA:40327]
  1-octadecanoyl-2-(5Z,8Z,11Z,14Z-eicosatetraenoyl)-sn-glycerol + ATP = 1-octadecanoyl-2-(5Z,8Z,11Z,14Z-eicosatetraenoyl)-sn-glycero-3-phosphate + ADP + H(+) [RHEA:40323]
  1,2-didecanoyl-sn-glycerol + ATP = 1,2-didecanoyl-sn-glycero-3-phosphate + ADP + H(+) [RHEA:43428]
  1-octadecanoyl-2-(9Z,12Z)-octadecadienoyl-sn-glycerol + ATP = 1-octadecanoyl-2-(9Z,12Z-octadecadienoyl)-sn-glycero-3-phosphate + ADP + H(+) [RHEA:40339]
Member: diacylglycerol kinase (ATP) (EC 2.7.1.107); alkylglycerol kinase (EC 2.7.1.93). Genes: HJG63_003843 (A0A7J8GXR4)
  a 1,2-diacyl-sn-glycerol + ATP = a 1,2-diacyl-sn-glycero-3-phosphate + ADP + H(+) [RHEA:10272]
  1,2-di-(9Z-octadecenoyl)-sn-glycerol + ATP = 1,2-di-(9Z-octadecenoyl)-sn-glycero-3-phosphate + ADP + H(+) [RHEA:40327]
  1-octadecanoyl-2-(5Z,8Z,11Z,14Z-eicosatetraenoyl)-sn-glycerol + ATP = 1-octadecanoyl-2-(5Z,8Z,11Z,14Z-eicosatetraenoyl)-sn-glycero-3-phosphate + ADP + H(+) [RHEA:40323]
  1,2-didecanoyl-sn-glycerol + ATP = 1,2-didecanoyl-sn-glycero-3-phosphate + ADP + H(+) [RHEA:43428]
  1-O-hexadecyl-2-acetyl-sn-glycerol + ATP = 1-O-hexadecyl-2-acetyl-sn-glycero-3-phosphate + ADP + H(+) [RHEA:41676]
  1-O-hexadecyl-sn-glycerol + ATP = 1-O-hexadecyl-sn-glycero-3-phosphate + ADP + H(+) [RHEA:41672]
  1-O-alkyl-2-acyl-sn-glycerol + ATP = 1-O-alkyl-2-acyl-sn-glycero-3-phosphate + ADP + H(+) [RHEA:44072]
  a 1-O-alkyl-sn-glycerol + ATP = a 1-O-alkyl-sn-glycero-3-phosphate + ADP + H(+) [RHEA:16937]
  1-O-hexadecyl-2-(9Z-octadecenoyl)-sn-glycerol + ATP = 1-O-hexadecyl-2-(9Z-octadecenoyl)-sn-glycero-3-phosphate + ADP + H(+) [RHEA:40407]
  1-O-hexadecyl-2-(5Z,8Z,11Z,14Z-eicosatetraenoyl)-sn-glycerol + ATP = 1-O-hexadecyl-2-(5Z,8Z,11Z,14Z-eicosatetraenoyl)-sn-glycero-3-phosphate + ADP + H(+) [RHEA:40403]
  1-hexadecanoyl-2-(9Z-octadecenoyl)-sn-glycerol + ATP = 1-hexadecanoyl-2-(9Z-octadecenoyl)-sn-glycero-3-phosphate + ADP + H(+) [RHEA:43416]
  1-eicosanoyl-2-(5Z,8Z,11Z,14Z)-eicosatetraenoyl-sn-glycerol + ATP = 1-eicosanoyl-2-(5Z,8Z,11Z,14Z)-eicosatetraenoyl-sn-glycero-3-phosphate + ADP + H(+) [RHEA:40331]
  1,2-di-(5Z,8Z,11Z,14Z)-eicosatetraenoyl-sn-glycerol + ATP = 1,2-di-(5Z,8Z,11Z,14Z)-eicosatetraenoyl-sn-glycero-3-phosphate + ADP + H(+) [RHEA:40351]
  1-hexadecanoyl-2-(5Z,8Z,11Z,14Z-eicosatetraenoyl)-sn-glycerol + ATP = 1-hexadecanoyl-2-(5Z,8Z,11Z,14Z-eicosatetraenoyl)-sn-glycero-3-phosphate + ADP + H(+) [RHEA:40335]
  1-(9Z-octadecenoyl)-2-hexadecanoyl-sn-glycerol + ATP = 1-(9Z)-octadecenoyl-2-hexadecanoyl-sn-glycero-3-phosphate + ADP + H(+) [RHEA:43420]
  1-octadecanoyl-2-(4Z,7Z,10Z,13Z,16Z,19Z-docosahexaenoyl)-sn-glycerol + ATP = 1-octadecanoyl-2-(4Z,7Z,10Z,13Z,16Z,19Z-docosahexaenoyl)-sn-glycero-3-phosphate + ADP + H(+) [RHEA:40359]
  1-octadecanoyl-2-(9Z-octadecenoyl)-sn-glycerol + ATP = 1-octadecanoyl-2-(9Z-octadecenoyl)-sn-glycero-3-phosphate + ADP + H(+) [RHEA:43424]
  1,2-ditetradecanoyl-sn-glycerol + ATP = 1,2-ditetradecanoyl-sn-glycero-3-phosphate + ADP + H(+) [RHEA:43444]
Member: diacylglycerol kinase (ATP) (EC 2.7.1.107); alkylglycerol kinase (EC 2.7.1.93). Genes: HJG63_003834 (A0A7J8JEK2)
  a 1,2-diacyl-sn-glycerol + ATP = a 1,2-diacyl-sn-glycero-3-phosphate + ADP + H(+) [RHEA:10272]
  1,2-di-(9Z-octadecenoyl)-sn-glycerol + ATP = 1,2-di-(9Z-octadecenoyl)-sn-glycero-3-phosphate + ADP + H(+) [RHEA:40327]
  1-octadecanoyl-2-(5Z,8Z,11Z,14Z-eicosatetraenoyl)-sn-glycerol + ATP = 1-octadecanoyl-2-(5Z,8Z,11Z,14Z-eicosatetraenoyl)-sn-glycero-3-phosphate + ADP + H(+) [RHEA:40323]
  1,2-didecanoyl-sn-glycerol + ATP = 1,2-didecanoyl-sn-glycero-3-phosphate + ADP + H(+) [RHEA:43428]
  1-O-hexadecyl-2-acetyl-sn-glycerol + ATP = 1-O-hexadecyl-2-acetyl-sn-glycero-3-phosphate + ADP + H(+) [RHEA:41676]
  1-O-alkyl-2-acyl-sn-glycerol + ATP = 1-O-alkyl-2-acyl-sn-glycero-3-phosphate + ADP + H(+) [RHEA:44072]
  1-O-hexadecyl-sn-glycerol + ATP = 1-O-hexadecyl-sn-glycero-3-phosphate + ADP + H(+) [RHEA:41672]
  a 1-O-alkyl-sn-glycerol + ATP = a 1-O-alkyl-sn-glycero-3-phosphate + ADP + H(+) [RHEA:16937]
  1-O-hexadecyl-2-(9Z-octadecenoyl)-sn-glycerol + ATP = 1-O-hexadecyl-2-(9Z-octadecenoyl)-sn-glycero-3-phosphate + ADP + H(+) [RHEA:40407]
  1-O-hexadecyl-2-(5Z,8Z,11Z,14Z-eicosatetraenoyl)-sn-glycerol + ATP = 1-O-hexadecyl-2-(5Z,8Z,11Z,14Z-eicosatetraenoyl)-sn-glycero-3-phosphate + ADP + H(+) [RHEA:40403]
  1-hexadecanoyl-2-(9Z-octadecenoyl)-sn-glycerol + ATP = 1-hexadecanoyl-2-(9Z-octadecenoyl)-sn-glycero-3-phosphate + ADP + H(+) [RHEA:43416]
  1,2-dihexadecanoyl-sn-glycerol + ATP = 1,2-dihexadecanoyl-sn-glycero-3-phosphate + ADP + H(+) [RHEA:63324]
  2-(9Z-octadecenoyl)-glycerol + ATP = 2-(9Z-octadecenoyl)-sn-glycero-3-phosphate + ADP + H(+) [RHEA:63328]
Member: diacylglycerol kinase (ATP) (EC 2.7.1.107); alkylglycerol kinase (EC 2.7.1.93). Genes: HJG63_003843 (A0A7J8GY84)
  a 1,2-diacyl-sn-glycerol + ATP = a 1,2-diacyl-sn-glycero-3-phosphate + ADP + H(+) [RHEA:10272]
  1,2-di-(9Z-octadecenoyl)-sn-glycerol + ATP = 1,2-di-(9Z-octadecenoyl)-sn-glycero-3-phosphate + ADP + H(+) [RHEA:40327]
  1-octadecanoyl-2-(5Z,8Z,11Z,14Z-eicosatetraenoyl)-sn-glycerol + ATP = 1-octadecanoyl-2-(5Z,8Z,11Z,14Z-eicosatetraenoyl)-sn-glycero-3-phosphate + ADP + H(+) [RHEA:40323]
  1,2-didecanoyl-sn-glycerol + ATP = 1,2-didecanoyl-sn-glycero-3-phosphate + ADP + H(+) [RHEA:43428]
  1-O-alkyl-2-acyl-sn-glycerol + ATP = 1-O-alkyl-2-acyl-sn-glycero-3-phosphate + ADP + H(+) [RHEA:44072]
  a 1-O-alkyl-sn-glycerol + ATP = a 1-O-alkyl-sn-glycero-3-phosphate + ADP + H(+) [RHEA:16937]
  1-O-hexadecyl-2-acetyl-sn-glycerol + ATP = 1-O-hexadecyl-2-acetyl-sn-glycero-3-phosphate + ADP + H(+) [RHEA:41676]
  1-O-hexadecyl-sn-glycerol + ATP = 1-O-hexadecyl-sn-glycero-3-phosphate + ADP + H(+) [RHEA:41672]
  1-O-hexadecyl-2-(5Z,8Z,11Z,14Z-eicosatetraenoyl)-sn-glycerol + ATP = 1-O-hexadecyl-2-(5Z,8Z,11Z,14Z-eicosatetraenoyl)-sn-glycero-3-phosphate + ADP + H(+) [RHEA:40403]
  1-hexadecanoyl-2-(9Z-octadecenoyl)-sn-glycerol + ATP = 1-hexadecanoyl-2-(9Z-octadecenoyl)-sn-glycero-3-phosphate + ADP + H(+) [RHEA:43416]
  1-O-hexadecyl-2-(9Z-octadecenoyl)-sn-glycerol + ATP = 1-O-hexadecyl-2-(9Z-octadecenoyl)-sn-glycero-3-phosphate + ADP + H(+) [RHEA:40407]
  1-hexadecanoyl-2-(5Z,8Z,11Z,14Z-eicosatetraenoyl)-sn-glycerol + ATP = 1-hexadecanoyl-2-(5Z,8Z,11Z,14Z-eicosatetraenoyl)-sn-glycero-3-phosphate + ADP + H(+) [RHEA:40335]
  1-eicosanoyl-2-(5Z,8Z,11Z,14Z)-eicosatetraenoyl-sn-glycerol + ATP = 1-eicosanoyl-2-(5Z,8Z,11Z,14Z)-eicosatetraenoyl-sn-glycero-3-phosphate + ADP + H(+) [RHEA:40331]
  1,2-di-(5Z,8Z,11Z,14Z)-eicosatetraenoyl-sn-glycerol + ATP = 1,2-di-(5Z,8Z,11Z,14Z)-eicosatetraenoyl-sn-glycero-3-phosphate + ADP + H(+) [RHEA:40351]
  1-octadecanoyl-2-(9Z-octadecenoyl)-sn-glycerol + ATP = 1-octadecanoyl-2-(9Z-octadecenoyl)-sn-glycero-3-phosphate + ADP + H(+) [RHEA:43424]
  1-octadecanoyl-2-(4Z,7Z,10Z,13Z,16Z,19Z-docosahexaenoyl)-sn-glycerol + ATP = 1-octadecanoyl-2-(4Z,7Z,10Z,13Z,16Z,19Z-docosahexaenoyl)-sn-glycero-3-phosphate + ADP + H(+) [RHEA:40359]
  1,2-ditetradecanoyl-sn-glycerol + ATP = 1,2-ditetradecanoyl-sn-glycero-3-phosphate + ADP + H(+) [RHEA:43444]
  1-(9Z-octadecenoyl)-2-hexadecanoyl-sn-glycerol + ATP = 1-(9Z)-octadecenoyl-2-hexadecanoyl-sn-glycero-3-phosphate + ADP + H(+) [RHEA:43420]
Member: diacylglycerol kinase (ATP) (EC 2.7.1.107). Genes: HJG63_003837 (A0A7J8G6Q0)
  a 1,2-diacyl-sn-glycerol + ATP = a 1,2-diacyl-sn-glycero-3-phosphate + ADP + H(+) [RHEA:10272]
  1,2-di-(9Z-octadecenoyl)-sn-glycerol + ATP = 1,2-di-(9Z-octadecenoyl)-sn-glycero-3-phosphate + ADP + H(+) [RHEA:40327]
  1-octadecanoyl-2-(9Z,12Z)-octadecadienoyl-sn-glycerol + ATP = 1-octadecanoyl-2-(9Z,12Z-octadecadienoyl)-sn-glycero-3-phosphate + ADP + H(+) [RHEA:40339]
  1-hexadecanoyl-2-(5Z,8Z,11Z,14Z-eicosatetraenoyl)-sn-glycerol + ATP = 1-hexadecanoyl-2-(5Z,8Z,11Z,14Z-eicosatetraenoyl)-sn-glycero-3-phosphate + ADP + H(+) [RHEA:40335]
  1-eicosanoyl-2-(5Z,8Z,11Z,14Z)-eicosatetraenoyl-sn-glycerol + ATP = 1-eicosanoyl-2-(5Z,8Z,11Z,14Z)-eicosatetraenoyl-sn-glycero-3-phosphate + ADP + H(+) [RHEA:40331]
  1,2-di-(5Z,8Z,11Z,14Z)-eicosatetraenoyl-sn-glycerol + ATP = 1,2-di-(5Z,8Z,11Z,14Z)-eicosatetraenoyl-sn-glycero-3-phosphate + ADP + H(+) [RHEA:40351]
  1,2-di-(9Z,12Z-octadecadienoyl)-sn-glycerol + ATP = 1,2-di-(9Z,12Z-octadecadienoyl)-sn-glycero-3-phosphate + ADP + H(+) [RHEA:40355]
Member: diacylglycerol kinase (ATP) (EC 2.7.1.107); alkylglycerol kinase (EC 2.7.1.93). Genes: HJG63_003834 (A0A7J8JCC2)
  a 1,2-diacyl-sn-glycerol + ATP = a 1,2-diacyl-sn-glycero-3-phosphate + ADP + H(+) [RHEA:10272]
  1,2-di-(9Z-octadecenoyl)-sn-glycerol + ATP = 1,2-di-(9Z-octadecenoyl)-sn-glycero-3-phosphate + ADP + H(+) [RHEA:40327]
  1-O-hexadecyl-2-acetyl-sn-glycerol + ATP = 1-O-hexadecyl-2-acetyl-sn-glycero-3-phosphate + ADP + H(+) [RHEA:41676]
  1-O-alkyl-2-acyl-sn-glycerol + ATP = 1-O-alkyl-2-acyl-sn-glycero-3-phosphate + ADP + H(+) [RHEA:44072]
  1-O-hexadecyl-sn-glycerol + ATP = 1-O-hexadecyl-sn-glycero-3-phosphate + ADP + H(+) [RHEA:41672]
  a 1-O-alkyl-sn-glycerol + ATP = a 1-O-alkyl-sn-glycero-3-phosphate + ADP + H(+) [RHEA:16937]
  1-O-hexadecyl-2-(9Z-octadecenoyl)-sn-glycerol + ATP = 1-O-hexadecyl-2-(9Z-octadecenoyl)-sn-glycero-3-phosphate + ADP + H(+) [RHEA:40407]
  1-O-hexadecyl-2-(5Z,8Z,11Z,14Z-eicosatetraenoyl)-sn-glycerol + ATP = 1-O-hexadecyl-2-(5Z,8Z,11Z,14Z-eicosatetraenoyl)-sn-glycero-3-phosphate + ADP + H(+) [RHEA:40403]
  1-hexadecanoyl-2-(9Z-octadecenoyl)-sn-glycerol + ATP = 1-hexadecanoyl-2-(9Z-octadecenoyl)-sn-glycero-3-phosphate + ADP + H(+) [RHEA:43416]
  1,2-dihexadecanoyl-sn-glycerol + ATP = 1,2-dihexadecanoyl-sn-glycero-3-phosphate + ADP + H(+) [RHEA:63324]
  2-(9Z-octadecenoyl)-glycerol + ATP = 2-(9Z-octadecenoyl)-sn-glycero-3-phosphate + ADP + H(+) [RHEA:63328]
Member: diacylglycerol O-acyltransferase (EC 2.3.1.20); retinol O-fatty-acyltransferase (EC 2.3.1.76). Genes: HJG63_003830 (A0A7J8C1F8)
  1,3-di-(9Z-octadecenoyl)-glycerol + (9Z)-octadecenoyl-CoA = 1,2,3-tri-(9Z-octadecenoyl)-glycerol + CoA [RHEA:38435]
  2,3-di-(9Z)-octadecenoyl-sn-glycerol + (9Z)-octadecenoyl-CoA = 1,2,3-tri-(9Z-octadecenoyl)-glycerol + CoA [RHEA:38439]
  1,2-di-(9Z-octadecenoyl)-sn-glycerol + hexadecanoyl-CoA = 1,2-di-(9Z)-octadecenoyl-3-hexadecanoyl-sn-glycerol + CoA [RHEA:38163]
  1-O-(9Z-octadecyl)-3-(9Z-octadecenoyl)-glycerol + (9Z)-octadecenoyl-CoA = 1-O-(9Z-octadecenyl)-2,3-di-(9Z-octadecenoyl)glycerol + CoA [RHEA:55344]
  an acyl-CoA + a 1,2-diacyl-sn-glycerol = a triacyl-sn-glycerol + CoA [RHEA:10868]
  1,2-di-(9Z-octadecenoyl)-sn-glycerol + (9Z)-octadecenoyl-CoA = 1,2,3-tri-(9Z-octadecenoyl)-glycerol + CoA [RHEA:38219]
  2-(9Z-octadecenoyl)-glycerol + (9Z)-octadecenoyl-CoA = 1,2-di-(9Z-octadecenoyl)-sn-glycerol + CoA [RHEA:37911]
  1-(9Z-octadecenoyl)-glycerol + (9Z)-octadecenoyl-CoA = 1,2-di-(9Z-octadecenoyl)-glycerol + CoA [RHEA:37915]
  2-(9Z-octadecenoyl)-glycerol + hexadecanoyl-CoA = 1-hexadecanoyl-2-(9Z-octadecenoyl)-sn-glycerol + CoA [RHEA:38071]
  1,2-di-(9Z-octadecenoyl)-glycerol + (9Z)-octadecenoate + H(+) = 1,2,3-tri-(9Z-octadecenoyl)-glycerol + H2O [RHEA:38379]
  1-octadecanoyl-2-(5Z,8Z,11Z,14Z-eicosatetraenoyl)-sn-glycerol + (9Z)-octadecenoyl-CoA = 1-octadecanoyl-2-(5Z,8Z,11Z,14Z)-eicosatetraenoyl-3-(9Z)-octadecenoyl-sn-glycerol + CoA [RHEA:38307]
  1-O-(9Z-octadecenyl)-glycerol + (9Z)-octadecenoyl-CoA = 1-O-(9Z-octadecyl)-3-(9Z-octadecenoyl)-glycerol + CoA [RHEA:55340]
  hexadecan-1-ol + hexadecanoyl-CoA = hexadecyl hexadecanoate + CoA [RHEA:38167]
  all-trans-retinol + an acyl-CoA = an all-trans-retinyl ester + CoA [RHEA:11488]
  hexadecane-1,2-diol + hexadecanoyl-CoA = 2-hydroxyhexadecyl hexadecanoate + CoA [RHEA:38171]
  hexadecane-1,2-diol + 2 hexadecanoyl-CoA = 1,2-O,O-dihexadecanoyl-1,2-hexadecanediol + 2 CoA [RHEA:38211]
  13-cis-retinol + hexadecanoyl-CoA = 13-cis-retinyl hexadecanoate + CoA [RHEA:55296]
  all-trans-retinol + hexadecanoyl-CoA = all-trans-retinyl hexadecanoate + CoA [RHEA:38175]
Member: diacylglycerol O-acyltransferase (EC 2.3.1.20); retinol O-fatty-acyltransferase (EC 2.3.1.76). Genes: HJG63_003830 (A0A7J8C1D2)
  2,3-di-(9Z)-octadecenoyl-sn-glycerol + (9Z)-octadecenoyl-CoA = 1,2,3-tri-(9Z-octadecenoyl)-glycerol + CoA [RHEA:38439]
  1,3-di-(9Z-octadecenoyl)-glycerol + (9Z)-octadecenoyl-CoA = 1,2,3-tri-(9Z-octadecenoyl)-glycerol + CoA [RHEA:38435]
  hexadecane-1,2-diol + hexadecanoyl-CoA = 2-hydroxyhexadecyl hexadecanoate + CoA [RHEA:38171]
  all-trans-retinol + hexadecanoyl-CoA = all-trans-retinyl hexadecanoate + CoA [RHEA:38175]
  2-(9Z-octadecenoyl)-glycerol + (9Z)-octadecenoyl-CoA = 1,2-di-(9Z-octadecenoyl)-sn-glycerol + CoA [RHEA:37911]
  1-(9Z-octadecenoyl)-glycerol + (9Z)-octadecenoyl-CoA = 1,2-di-(9Z-octadecenoyl)-glycerol + CoA [RHEA:37915]
  an acyl-CoA + a 1,2-diacyl-sn-glycerol = a triacyl-sn-glycerol + CoA [RHEA:10868]
  1-O-(9Z-octadecyl)-3-(9Z-octadecenoyl)-glycerol + (9Z)-octadecenoyl-CoA = 1-O-(9Z-octadecenyl)-2,3-di-(9Z-octadecenoyl)glycerol + CoA [RHEA:55344]
  1,2-di-(9Z-octadecenoyl)-sn-glycerol + (9Z)-octadecenoyl-CoA = 1,2,3-tri-(9Z-octadecenoyl)-glycerol + CoA [RHEA:38219]
  1,2-di-(9Z-octadecenoyl)-sn-glycerol + hexadecanoyl-CoA = 1,2-di-(9Z)-octadecenoyl-3-hexadecanoyl-sn-glycerol + CoA [RHEA:38163]
  1-O-(9Z-octadecenyl)-glycerol + (9Z)-octadecenoyl-CoA = 1-O-(9Z-octadecyl)-3-(9Z-octadecenoyl)-glycerol + CoA [RHEA:55340]
  hexadecane-1,2-diol + 2 hexadecanoyl-CoA = 1,2-O,O-dihexadecanoyl-1,2-hexadecanediol + 2 CoA [RHEA:38211]
  13-cis-retinol + hexadecanoyl-CoA = 13-cis-retinyl hexadecanoate + CoA [RHEA:55296]
  1-octadecanoyl-2-(5Z,8Z,11Z,14Z-eicosatetraenoyl)-sn-glycerol + (9Z)-octadecenoyl-CoA = 1-octadecanoyl-2-(5Z,8Z,11Z,14Z)-eicosatetraenoyl-3-(9Z)-octadecenoyl-sn-glycerol + CoA [RHEA:38307]
  all-trans-retinol + an acyl-CoA = an all-trans-retinyl ester + CoA [RHEA:11488]
  2-(9Z-octadecenoyl)-glycerol + hexadecanoyl-CoA = 1-hexadecanoyl-2-(9Z-octadecenoyl)-sn-glycerol + CoA [RHEA:38071]
  hexadecan-1-ol + hexadecanoyl-CoA = hexadecyl hexadecanoate + CoA [RHEA:38167]
  1,2-di-(9Z-octadecenoyl)-glycerol + (9Z)-octadecenoate + H(+) = 1,2,3-tri-(9Z-octadecenoyl)-glycerol + H2O [RHEA:38379]
Member. Genes: HJG63_003838 (A0A7J8HPC0)
  1,2-di-(9Z-octadecenoyl)-sn-glycerol + ATP = 1,2-di-(9Z-octadecenoyl)-sn-glycero-3-phosphate + ADP + H(+) [RHEA:40327]
Member: diacylglycerol kinase (ATP) (EC 2.7.1.107). Genes: HJG63_003839 (A0A7J8DVZ7), HJG63_003838 (A0A7J8HNE0)
  1,2-di-(9Z-octadecenoyl)-sn-glycerol + ATP = 1,2-di-(9Z-octadecenoyl)-sn-glycero-3-phosphate + ADP + H(+) [RHEA:40327]
  a 1,2-diacyl-sn-glycerol + ATP = a 1,2-diacyl-sn-glycero-3-phosphate + ADP + H(+) [RHEA:10272]
